Solute transport > channels > VIC superfamily > cation channel (DMI1)
Quercus lobata, MapMan bin assignment (PLAZA 5.0)

Identifier: 24.3.2.5
Parent bin: Solute transport > channels > VIC superfamily

Genes assigned to this bin (5):
LOC115977546, QL02p100314, QL03p014525, QL06p015078, QL10p057078
